Organism: Rattus norvegicus (translated from human by orthology)
Evidence: text mining, prediction, high-throughput screens or automatic expansion of pathway diagrams; not curated as such by hand

Text-mined or predicted regulation:
Transcription factors without a cited paper, each regulates transcription of [this gene product]: A0A8I5ZMQ8, Prdm14, Tfap2c [PAZAR, DoRothEA confidence D]; A6JL60, Ep300, Fosl2, Jund, Spi1 [ENCODE-proximal]; Sp2 [ReMap, DoRothEA confidence D]

Target: Tmem216
Identifier: B6ID01
Protein name: Transmembrane protein 216